L-phenylalanine degradation in Grantiella picta

Class: Amino-acid degradation. Proteins placed by automatic annotation (unreviewed entries).

Sub-pathway: acetoacetate and fumarate from L-phenylalanine
Step 1 of 6: phenylalanine 4-monooxygenase (EC 1.14.16.1). Genes: Pah (GRAPIC_R09938, A0A7K6EJ09)
  (6R)-L-erythro-5,6,7,8-tetrahydrobiopterin + L-phenylalanine + O2 = (4aS,6R)-4a-hydroxy-L-erythro-5,6,7,8-tetrahydrobiopterin + L-tyrosine [RHEA:20273]
Step 2 of 6: tyrosine transaminase (EC 2.6.1.5); aromatic-amino-acid transaminase (EC 2.6.1.57). Genes: Tat (GRAPIC_R00058, A0A7K6E755)
  L-tyrosine + 2-oxoglutarate = 3-(4-hydroxyphenyl)pyruvate + L-glutamate [RHEA:15093]
Step 4 of 6: homogentisate 1,2-dioxygenase (EC 1.13.11.5). Genes: Hgd (GRAPIC_R10729, A0A7K6DYY9)
  homogentisate + O2 = 4-maleylacetoacetate + H(+) [RHEA:15449]
Step 5 of 6: maleylacetoacetate isomerase (EC 5.2.1.2); glutathione transferase (EC 2.5.1.18). Genes: Gstz1 (GRAPIC_R14322, A0A7K6ED42)
  4-maleylacetoacetate = 4-fumarylacetoacetate [RHEA:14817]
  RX + glutathione = an S-substituted glutathione + a halide anion + H(+) [RHEA:16437]
Step 6 of 6: fumarylacetoacetase (EC 3.7.1.2). Genes: Fah (GRAPIC_R12451, A0A7K6E636)
  4-fumarylacetoacetate + H2O = acetoacetate + fumarate + H(+) [RHEA:10244]
